Organism: Neokomagataea tanensis. Proteins placed by automatic annotation (unreviewed entries).

Sub-pathway: UDP-alpha-D-glucuronate from UDP-alpha-D-glucose
Step 1 of 1: UDP-glucose 6-dehydrogenase (EC 1.1.1.22). Genes: D5366_04205 (A0A4Y6V6Y8)
  UDP-alpha-D-glucose + 2 NAD(+) + H2O = UDP-alpha-D-glucuronate + 2 NADH + 3 H(+) [RHEA:23596]

Pathway: UDP-alpha-D-glucuronate biosynthesis (nucleotide-sugar biosynthesis) in Neokomagataea tanensis.
